Coenzyme F420 biosynthesis in Pukyongiella litopenaei

Class: Cofactor biosynthesis. Proteins placed by automatic annotation (unreviewed entries).

Member: 3-phospho-D-glycerate guanylyltransferase (EC 2.7.7.106). Genes: cofC (C6Y53_09630, A0A2S0MPZ5)
  (2R)-3-phosphoglycerate + GTP + H(+) = 3-[(R)-glyceryl]-diphospho-5'-guanosine + diphosphate [RHEA:63440]
